Organism: Lotus japonicus
Source: MapMan bin assignment (PLAZA 5.0)

Genes assigned to this bin (1):
- Lj5g0004809

MapMan bin: Cytoskeleton organisation > actin and tubulin folding > Prefoldin co-chaperone complex > component PFD5
Identifier: 20.3.2.5
Parent bin: Cytoskeleton organisation > actin and tubulin folding > Prefoldin co-chaperone complex
